L-lysine biosynthesis via AAA pathway in Diutina rugosa

Class: Amino-acid biosynthesis. Proteins placed by automatic annotation (unreviewed entries).

Sub-pathway: L-alpha-aminoadipate from 2-oxoglutarate
Step 1 of 5: homocitrate synthase (EC 2.3.3.14). Genes: DIURU_004109 (A0A642UIT0), DIURU_002419 (A0A642UQA3)
  acetyl-CoA + 2-oxoglutarate + H2O = (2R)-homocitrate + CoA + H(+) [RHEA:12929]
Step 3 of 5: homoaconitate hydratase (EC 4.2.1.36). Genes: DIURU_002209 (A0A642UQW9)
  (2R,3S)-homoisocitrate = cis-homoaconitate + H2O [RHEA:15485]

Sub-pathway: L-lysine from L-alpha-aminoadipate (fungal route)
Step 1 of 3: L-aminoadipate-semialdehyde dehydrogenase (EC 1.2.1.31); L-2-aminoadipate reductase (EC 1.2.1.95). Genes: DIURU_005676 (A0A642UCC9)
  (S)-2-amino-6-oxohexanoate + NAD(+) + H2O = L-2-aminoadipate + NADH + 2 H(+) [RHEA:12308]
  (S)-2-amino-6-oxohexanoate + NADP(+) + H2O = L-2-aminoadipate + NADPH + 2 H(+) [RHEA:12304]
  (S)-2-amino-6-oxohexanoate + AMP + diphosphate + NADP(+) = L-2-aminoadipate + NADPH + ATP + H(+) [RHEA:46936]
Step 3 of 3: saccharopine dehydrogenase (NAD(+), L-lysine-forming) (EC 1.5.1.7). Genes: DIURU_001111 (A0A642UVC0)
  L-saccharopine + NAD(+) + H2O = L-lysine + 2-oxoglutarate + NADH + H(+) [RHEA:12440]
